Organism: Nitrosarchaeum koreense MY1. Proteins placed by automatic annotation (unreviewed entries).

Sub-pathway: L-homoserine from L-aspartate
Step 1 of 3: aspartate kinase (EC 2.7.2.4). Genes: MY1_1853 (F9CUG4)
  L-aspartate + ATP = 4-phospho-L-aspartate + ADP [RHEA:23776]

Not placed at a step:
Other members. Genes: MY1_0701 (F9CW12), MY1_1707 (F9CYR0)

Pathway: L-methionine biosynthesis via de novo pathway (amino-acid biosynthesis) in Nitrosarchaeum koreense MY1.
